Organism: Coffea canephora
Source: MapMan bin assignment (PLAZA 5.0)

Genes assigned to this bin (1):
- Cc08_g16970

MapMan bin: Carbohydrate metabolism > starch metabolism > biosynthesis > starch synthase activities > granule-bound starch (amylose) synthase
Identifier: 3.2.2.4.6
Parent bin: Carbohydrate metabolism > starch metabolism > biosynthesis > starch synthase activities
